Organism: Coffea canephora
Source: MapMan bin assignment (PLAZA 5.0)

Peptidase (1):
Cc06_g10940

Peptidase (4):
Cc00_g10010, Cc01_g15280, Cc06_g17050, Cc06_g17060

MapMan bin: Protein homeostasis > proteolysis > metallopeptidase activities > M16 families
Identifier: 19.4.5.4
Parent bin: Protein homeostasis > proteolysis > metallopeptidase activities
Child terms with annotated genes: Protein homeostasis > proteolysis > metallopeptidase activities > M16 families > peptidase (PQQL-like) (1); Protein homeostasis > proteolysis > metallopeptidase activities > M16 families > peptidase (Nardilysin-like) (4)
